shisonin biosynthesis

Organism: Zea mays Il14H
Source: MaizeGDB_E2P2_Il14H E2P2 pathway table (computationally predicted pathway/genome database)

Identifier: PWY-5284
Pathway class: Anthocyanin Biosynthesis
Expected taxonomic range: Magnoliopsida
Expected taxonomic range: Magnoliopsida
References: PMID 10066805, 11130659, 11809447, 12590125, 10845463, 12578391

Summary (from the reference record of this pathway):
General background: Acetylated anthocyanins have been identified in a wide variety of flowering plants contributing to the coloration of flowers [PMID 10066805] [PMID 10845463], UV protection and defense [PMID 11130659]. It has been found that anthocyanins exposed to UV irradiation are quite stable in neutral aqueous solutions supporting their biological role in blooming tissues under solar radiation. However, a change in pH or a decreasing number of molecular associations (e.g. acylation) causes the isomerization of the usually predominant E-isomers into their Z-configured counterparts which may affect their further conversion in the pathway. The color-stabilizing effect of acetylated anthocyanins has been investigated with regard to their possible usage as food colorants. Moreover, in dye-sensitized solar cells shisonin has been used as a coating pigment that contributes to light energy harvesting. Shisonin (this pathway), a mono-malonylated anthocyanin, has been found in high amounts in Labiatae. Together with the bi-malonylated anthocyanin salvianin (salvianin biosynthesis) shisonin constitutes a major flower pigment in that genus [PMID 11809447]. Both anthocyanins occur predominantly in different species, i.e. shisonin in Perilla [PMID 12590125] and salvianin in Salvia and share key enzymatic steps of their respective biosyntheses comprising glucosylation and aromatic and aliphatic acylation. About the pathway: Cyanidin 3-O-β-D-glucoside represents the starting compound that is 5-O-glucosylated [PMID 10066805] to yield cyanidin-3,5-diglucoside. The formation of shisonin, the precursor for the aliphatic acylation with malonyl-CoA to form malonylshisonin is carried out via 3-aromatic acylation with p-coumaric acid [PMID 10845463]. The exact biosynthetic route towards shisonin is still a matter of debate and the succession of 5-O-glucosylation and 3-O-acylation remains to be demonstrated. However, it has been experimentally verified that the involved enzymes, i.e. anthocyanin 5-O-glucosidase and anthocyanidin 3-aromatic acyltransferase, accept the various intermediates in both branches [PMID 10066805] Both enzymes, the 3-aromatic acyltransferase and the anthocyanin-5-O-glucoside-6'''-O-malonyltransferase [PMID 12578391] that produces malonylshisonin express high affinities towards both pelargonidin (salvianin biosynthesis) and cyanidin (shisonin biosynthesis) derived anthocyanidin intermediates forming the corresponding aromatic and aliphatic acylated compounds. Interestingly, metabolic profiling of two chemo-varietal forms of Perilla, a green and a red form, revealed that only the red form accumulates malonylshisonin. The occurrence of other primary and secondary metabolites had not been influenced indicating that specific genes encoding anthocyanin biosynthesis and regulatory proteins such as Myb and bHLH transcribtion factors account for the difference in anthocyanin production between those two anthocyanin-chemotypes of Perilla [PMID 12590125].

Reaction steps:
1. (E)-4-coumaroyl-CoA + cyanidin-3-O-β-D-glucoside => cyanidin 3-(p-coumaroyl)-glucoside + coenzyme A (EC 2.3.1.215; RXN-8204)
   enzyme: anthocyanidin 3-O-glucoside 6''-O-acyltransferase, encoded by Zm00028ab277400
2. UDP-α-D-glucose + cyanidin 3-(p-coumaroyl)-glucoside => shisonin + UDP (EC 2.4.1; RXN-8205)
   no enzyme is linked to this step in the database
3. cyanidin-3-O-β-D-glucoside + UDP-α-D-glucose => cyanidin 3,5-di-O-β-D-glucoside + UDP (EC 2.4.1.298; RXN-8169)
   enzyme: anthocyanidin 3-O-glucoside 5-O-glucosyltransferase, encoded by Zm00028ab170090, Zm00028ab202250, Zm00028ab395860
4. (E)-4-coumaroyl-CoA + cyanidin 3,5-di-O-β-D-glucoside => shisonin + coenzyme A (EC 2.3.1; RXN-8170)
   no enzyme is linked to this step in the database
5. shisonin + malonyl-CoA => malonylshisonin + coenzyme A (EC 2.3.1.172; RXN-8171)
   no enzyme is linked to this step in the database
   follows step 2

Genes (4): Zm00028ab277400, Zm00028ab170090, Zm00028ab202250, Zm00028ab395860
